Photosystem I in Geotalea uraniireducens Rf4

Genome GCF_000016745.1 (Thermodesulfobacteriota); 1 of 17 orthologous groups present.

- Ycf37, Photosystem I assembly protein Ycf37, contains TPR repeats (COG5714): GURA_RS03515 (WP_011937625.1, 632 aa), GURA_RS09780 (WP_011938822.1, 796 aa), GURA_RS10380 (WP_011938941.1, 573 aa)
Not found in this genome: PsaA (COG5701), PsaB (COG5702), PsaC (COG5703), PsaD (COG5704), PsaE (COG5705), PsaF (COG5706), PsaI (COG5707), PsaJ (COG5708), PsaK (COG5709), PsaL (COG5710), PsaM (COG5711), Ycf4 (COG5712), Ycf3 (COG5713), Ycf33 (COG5715), LHCA5 (COG5743), PsaX (COG5745)
